7-cyano-7-deazaguanine biosynthesis in Clostridium carboxidivorans P7

Class: Purine metabolism. Proteins placed by automatic annotation (unreviewed entries).

Member: 6-carboxytetrahydropterin synthase (EC 4.1.2.50). Genes: CcarbDRAFT_2551 (C6PUT4)
  7,8-dihydroneopterin 3'-triphosphate + H2O = 6-carboxy-5,6,7,8-tetrahydropterin + triphosphate + acetaldehyde + 2 H(+) [RHEA:27966]
Member: 7-carboxy-7-deazaguanine synthase (EC 4.3.99.3). Genes: queE (CcarbDRAFT_2550, C6PUT3)
  6-carboxy-5,6,7,8-tetrahydropterin + H(+) = 7-carboxy-7-carbaguanine + NH4(+) [RHEA:27974]
Member: 7-cyano-7-deazaguanine synthase (EC 6.3.4.20). Genes: queC (CcarbDRAFT_2549, C6PUT2)
  7-carboxy-7-carbaguanine + NH4(+) + 2 ATP = 7-cyano-7-carbaguanine + 2 AMP + 2 diphosphate + 2 H(+) [RHEA:27982]
